Organism: Oryza alta
Source: MapMan bin assignment (PLAZA 5.0)

Genes assigned to this bin (2):
- GWHGAZTO016099
- GWHGAZTO067886

MapMan bin: RNA processing > pre-mRNA splicing > spliceosome-associated non-snRNP factor activities > splicing regulatory kinase (PRP4K)
Identifier: 16.2.6.8
Parent bin: RNA processing > pre-mRNA splicing > spliceosome-associated non-snRNP factor activities
